spermidine hydroxycinnamic acid conjugates biosynthesis

Organism: Solanum lycopersicum
Source: TomatoCyc table of 20230103 (computationally predicted pathway/genome database)

Steps:
1. 3 (E)-4-coumaroyl-CoA + spermidine => 3 H+ + tricoumaroyl spermidine + 3 coenzyme A (EC 2.3.1.M34; RXN-11257)
   enzyme: spermidine:4-coumaroyl-CoA N-acyltransferase, encoded by Solyc02g093180.3, Solyc04g078660.3, Solyc07g015960.1, Solyc08g005890.3, Solyc08g007210.5, Solyc12g096250.2
2. tricoumaroyl spermidine + 3 reduced two electron carrier + 3 dioxygen => tricaffeoyl spermidine + 3 oxidized electron carrier + 3 H2O (EC 1.14.99; RXN-11260)
   no enzyme is linked to this step in the database
3. 3 (E)-caffeoyl-CoA + spermidine => 3 H+ + 3 coenzyme A + tricaffeoyl spermidine (EC 2.3.1.M34; RXN-11258)
   enzyme: spermidine:caffeoyl-CoA N-acyltransferase, encoded by Solyc02g093180.3, Solyc04g078660.3, Solyc07g015960.1, Solyc08g005890.3, Solyc08g007210.5, Solyc12g096250.2
4. 3 S-adenosyl-L-methionine + tricaffeoyl spermidine => 3 H+ + triferuloyl spermidine + 3 S-adenosyl-L-homocysteine (EC 2.1.1; RXN-11261)
   no enzyme is linked to this step in the database
   follows step 2
5. 3 feruloyl-CoA + spermidine => 3 H+ + 3 coenzyme A + triferuloyl spermidine (EC 2.3.1.M34; RXN-11259)
   enzyme: spermidine:feruloyl-CoA N-acyltransferase, encoded by Solyc02g093180.3, Solyc04g078660.3, Solyc07g015960.1, Solyc08g005890.3, Solyc08g007210.5, Solyc12g096250.2
6. triferuloyl spermidine + 3 dioxygen + 3 reduced two electron carrier => trihydroxyferuloyl spermidine + 3 H2O + 3 oxidized electron carrier (EC 1.14.99; RXN-11262)
   no enzyme is linked to this step in the database
   follows step 4
7. S-adenosyl-L-methionine + trihydroxyferuloyl spermidine => H+ + dihydroxyferuloyl-sinapoyl spermidine + S-adenosyl-L-homocysteine (EC 2.1.1; RXN-11263)
   no enzyme is linked to this step in the database

Genes (6): Solyc02g093180, Solyc04g078660, Solyc07g015960, Solyc08g005890, Solyc08g007210, Solyc12g096250

Identifier: PWY-6442
Synonyms: spermidine phenylpropanoid conjugates biosynthesis; polyamine conjugates biosynthesis
Pathway class: Nitrogen-Containing Secondary Compound Biosynthesis
Evidence in the reference record: experimental
References: PMID 19077165, 19762055

Summary (from the reference record of this pathway):
Polyamine hydroxycinnamic acid conjugates (polyamine phenylpropanoid conjugates) belong to the larger group of hydroxycinnamic acid amides. Polyamine conjugates have been identified in flowers of many plant species. Their exact role has not been proved. They may offer pollen grains protection against environmental stresses such as UV irradiation as well as pathogen attack. The accumulation of polyamine conjugates in pollen has also been associated with fertility. Dihydroxyferuloyl-sinapoyl spermidine is the predominant polyamine conjugate found in Arabidopsis flowers buds [PMID 19077165]. The biosynthetic pathway leading to this spermidine conjugate has only been proposed recently. Biochemical and genetic data demonstrated the involvement of a spermidine hydroxycinnamoyl transferase (SHT), an O-methyltransferase (TSM1), and a cytochrome P450 monooxygenase (CYP98A8). Similar gene expression profiles were found for SHT, TSM1 and CYP98A8.
